GSD IV, combined hepatic and myopathic
Mus musculus, Rat Genome Database disease ontology annotations

Identifier: DOID:9006915
Synonyms: glycogen storage disease IV, combined hepatic and myopathic
Parent terms: is a glycogen storage disease IV
Evidence codes: ISO sequence orthology

Genes annotated directly (1):
- Gbe1 (1,4-alpha-glucan branching enzyme 1): ISO from ClinVar
